# RNA biosynthesis > RNA polymerase II-dependent transcription > transcription co-activation > MEDIATOR complex > tail module > component MED2/MED29/MED32

Organism: Phyllostachys edulis
Source: MapMan bin assignment (PLAZA 5.0)

Genes assigned to this bin (2):
- PH02Gene01108
- PH02Gene43884

Identifier: 15.3.4.4.3.1
Parent bin: RNA biosynthesis > RNA polymerase II-dependent transcription > transcription co-activation > MEDIATOR complex > tail module
